AGORA2 Methanosphaera stadtmanae DSM 3091: Glycine, serine, alanine, and threonine metabolism
Organism: Methanosphaera stadtmanae DSM 3091
13 reactions and 10 genes.
Reactions are grouped by the subsystem they have in other AGORA2 strains.

1. L-2-amino-3-oxobutanoate decarboxylation (spontaneous) (AOBUTDs), EC 1.1.1.381
   L-2-amino-3-oxobutanoic acid + H+ → ammonioacetone + CO2  (cytoplasm)

2. aspartate kinase, irreversible (ASPKi)
   L-aspartate + ATP → 4-Phospho-L-aspartate + ADP  (cytoplasm)
   Genes: 339860.6.105.peg

3. aspartate-semialdehyde dehydrogenase (ASAD), EC 1.2.1.11
   L-Aspartate 4-semialdehyde + NADP+ + phosphate ⇌ 4-Phospho-L-aspartate + H+ + NADPH  (cytoplasm)
   Genes: 339860.6.108_2.peg

4. glycine-cleavage complex (GCCc), EC 1.8.1.4
   Dihydrolipolprotein + NAD+ → H+ + Lipoylprotein + NADH  (cytoplasm)
   Genes: g.948.peg.187

5. homoserine dehydrogenase (NADH) (HSDx), EC 1.1.1.3
   L-homoserine + NAD+ ⇌ L-Aspartate 4-semialdehyde + H+ + NADH  (cytoplasm)
   Genes: 339860.6.469.peg

6. homoserine dehydrogenase (NADPH) (HSDy), EC 1.1.1.3
   L-homoserine + NADP+ ⇌ L-Aspartate 4-semialdehyde + H+ + NADPH  (cytoplasm)
   Genes: 339860.6.469.peg

7. homoserine kinase (HSK), EC 2.7.1.39
   ATP + L-homoserine → ADP + H+ + O-phosphonato-L-homoserine(2-)  (cytoplasm)
   Genes: g.948.peg.554

8. Threonine Synthase (THRS), EC 4.2.3.1
   H2O + O-phosphonato-L-homoserine(2-) → phosphate + L-threonine  (cytoplasm)
   Genes: 339860.6.568.peg

9. 3-Phospho-D-glycerateNAD+ 2-oxidoreductase (PGCDr), EC 1.1.1.95
   3-Phospho-D-glycerate + NAD+ ⇌ 3-phosphonatooxypyruvate(3-) + H+ + NADH  (cytoplasm)
   Genes: g.948.peg.368

10. Phosphoserine Transaminase (PSERT), EC 2.6.1.52
   3-phosphonatooxypyruvate(3-) + L-glutamate → 2-Oxoglutarate + O-Phospho-L-serine  (cytoplasm)
   Genes: 339860.6.642_5.peg

11. Phosphoserine Phosphatase (L-Serine) (PSP_L), EC 3.1.3.3
   H2O + O-Phospho-L-serine → phosphate + L-serine  (cytoplasm)
   Genes: 339860.6.1049_4.peg

12. Glycine Hydroxymethyltransferase, Reversible (GHMT2r), EC 2.1.2.1
   L-serine + 5,6,7,8-Tetrahydrofolate ⇌ Glycine + H2O + 5,10-Methylenetetrahydrofolate  (cytoplasm)
   Genes: g.948.peg.810

13. Glycine N-Methyltransferase (GNMT), EC 2.1.1.156, 2.1.1.162, 2.1.1.20
   S-Adenosyl-L-methionine + Glycine → S-Adenosyl-L-homocysteine + H+ + Sarcosine  (cytoplasm)

Genes: 339860.6.108_2.peg, 339860.6.105.peg, g.948.peg.187, g.948.peg.810, 339860.6.469.peg, g.948.peg.554, g.948.peg.368, 339860.6.642_5.peg, 339860.6.1049_4.peg, 339860.6.568.peg